Pathway: Vancomycin resistance - Gardnerella vaginalis HMP9231
KEGG pathway gvh01502
Organism: Gardnerella vaginalis HMP9231 (Prokaryotes > Bacteria > Actinomycetota > Gardnerella)
Projected from a reference pathway through KEGG orthologs, so not all of it need apply to this organism.
Class: Human Diseases > Drug resistance: antimicrobial

Vancomycin (VCM) is a glycopeptide antibiotic agent that inhibits the synthesis of peptidolgycan in the production of bacterial cell walls. It is active in most Gram-positive bacteria and acts by binding to the D-Ala-D-Ala C-terminus of pentapeptide, thus blocking the addition of subunits to the peptidoglycan backbone. The resistance to VCM was first described among enterococci in the late 1980s in Europe. Subsequently, vancomycin-resistant enteococci (VRE) have been observed in many countries. The genes encoding resistance are carried on plasmids that can tranfer themselves from cell to cell and on tranponsons that can jump from plamids to the chromosome. Up to now, at least six resistance operon types are characterized, namely VanA, VanB, VanC, VanD, VanE and VanG. The VanA and VanB operons are detected on plasmids or in the chromosome, whereas the rest are found in the chromosome. In addition, Streptomyces, which is non-pathogenic, non-glycopeptide-producing actinomycete, also shows high-level resistance to VCM. In Streptomyces, novel genes (vanK and vanJ) are characterized with no counterparts found in the resistance clusters of pathogenic bacteria. The expression of vancomycin resistance pathway is induced by the VanS-VanR two component system, and D-Ala-D-Lac or D-Ala-D-Ser dipsipeptides are formed in place of D-Ala-D-Ala dipeptide. Thus, VCM cannot bind to pentadepsipeptide[D-Lac] or pentadepsipeptide[D-Ser]. The D-Ala-D-Lac variation shows high levels of resistance to VCM, especially in VanA type, wheras the D-Ala-D-Ser variation shows low levels of resistance. The modified pepidoglycan can interact with cross-linking enzymes (PBPs), thus cell wall is successfully formed.

Genes:
HMPREF9231_1243: D-ala D-ala ligase N-terminal domain protein [K01921; EC 6.3.2.4]
alr (HMPREF9231_0659): alanine racemase [K01775; EC 5.1.1.1]
murF (HMPREF9231_1087): UDP-N-acetylmuramoyl-tripeptide--D-alanyl-D-alanine ligase [K01929; EC 6.3.2.10]
mraY (HMPREF9231_1086): phospho-N-acetylmuramoyl-pentapeptide-transferase [K01000; EC 2.7.8.13]
HMPREF9231_1083: putative undecaprenyldiphospho-muramoylpentapeptide beta-N-acetylglucosaminyltransferase [K02563; EC 2.4.1.227]
